Organism: Streptomyces avermitilis MA-4680 = NBRC 14893. Proteins placed by automatic annotation (unreviewed entries).

Member: futalosine hydrolase (EC 3.2.2.26). Genes: mqnB (SAVERM_3905, Q82GJ2)
  futalosine + H2O = dehypoxanthine futalosine + hypoxanthine [RHEA:25904]
Member: aminodeoxyfutalosine synthase (EC 2.5.1.120). Genes: cofH1 (SAVERM_4813, Q82E03)
  3-[(1-carboxyvinyl)-oxy]benzoate + S-adenosyl-L-methionine + H2O = 6-amino-6-deoxyfutalosine + hydrogencarbonate + L-methionine + H(+) [RHEA:33075]
Member: cyclic dehypoxanthinyl futalosine synthase (EC 1.21.98.1). Genes: mqnC (SAVERM_4825, Q82DZ2)
  dehypoxanthine futalosine + S-adenosyl-L-methionine = cyclic dehypoxanthinylfutalosinate + 5'-deoxyadenosine + L-methionine + H(+) [RHEA:33083]
Member: 5,8-dihydroxy-2-naphthoate synthase (EC 4.1.99.29). Genes: mqnD (SAVERM_3906, Q82GJ1)
  cyclic dehypoxanthinylfutalosinate = 1,4-dihydroxy-6-naphthoate + dihydroxyacetone [RHEA:33087]
Member: chorismate dehydratase (EC 4.2.1.151). Genes: mqnA (SAVERM_4821, Q82DZ5)
  chorismate = 3-[(1-carboxyvinyl)-oxy]benzoate + H2O [RHEA:40051]

Pathway: menaquinone biosynthesis (quinol/quinone metabolism) in Streptomyces avermitilis MA-4680 = NBRC 14893.
